L-arginine biosynthesis in Rubellimicrobium roseum

Class: Amino-acid biosynthesis. Proteins placed by automatic annotation (unreviewed entries).

Sub-pathway: N(2)-acetyl-L-ornithine from L-glutamate
Step 1 of 4: amino-acid N-acetyltransferase (EC 2.3.1.1); glutamate N-acetyltransferase (EC 2.3.1.35). Genes: argJ (FHG71_03510, A0A5C4NMC5)
  L-glutamate + acetyl-CoA = N-acetyl-L-glutamate + CoA + H(+) [RHEA:24292]
  N(2)-acetyl-L-ornithine + L-glutamate = N-acetyl-L-glutamate + L-ornithine [RHEA:15349]
Step 2 of 4: acetylglutamate kinase (EC 2.7.2.8). Genes: argB (FHG71_17795, A0A5C4NAB6)
  N-acetyl-L-glutamate + ATP = N-acetyl-L-glutamyl 5-phosphate + ADP [RHEA:14629]
Step 3 of 4: N-acetyl-gamma-glutamyl-phosphate reductase (EC 1.2.1.38). Genes: argC (FHG71_05760, A0A5C4NIW4)
  N-acetyl-L-glutamate 5-semialdehyde + phosphate + NADP(+) = N-acetyl-L-glutamyl 5-phosphate + NADPH + H(+) [RHEA:21588]
Step 4 of 4: acetylornithine transaminase (EC 2.6.1.11). Genes: argD (FHG71_11315, A0A5C4NBV3)
  N(2)-acetyl-L-ornithine + 2-oxoglutarate = N-acetyl-L-glutamate 5-semialdehyde + L-glutamate [RHEA:18049]

Sub-pathway: carbamoyl phosphate from bicarbonate
Step 1 of 1: carbamoyl-phosphate synthase (glutamine-hydrolyzing) (EC 6.3.5.5). Genes: carA (FHG71_00145, A0A5C4NIJ3)
  hydrogencarbonate + L-glutamine + 2 ATP + H2O = carbamoyl phosphate + L-glutamate + 2 ADP + phosphate + 2 H(+) [RHEA:18633]
  L-glutamine + H2O = L-glutamate + NH4(+) [RHEA:15889]
Step 1 of 1: carbamoyl-phosphate synthase (glutamine-hydrolyzing) (EC 6.3.5.5); carbamoyl-phosphate synthase (ammonia) (EC 6.3.4.16). Genes: carB (FHG71_00505, A0A5C4NIK0)
  hydrogencarbonate + L-glutamine + 2 ATP + H2O = carbamoyl phosphate + L-glutamate + 2 ADP + phosphate + 2 H(+) [RHEA:18633]
  hydrogencarbonate + NH4(+) + 2 ATP = carbamoyl phosphate + 2 ADP + phosphate + 2 H(+) [RHEA:18029]

Sub-pathway: L-arginine from L-ornithine and carbamoyl phosphate
Step 2 of 3: argininosuccinate synthase (EC 6.3.4.5). Genes: argG (FHG71_03645, A0A5C4NLM3)
  L-citrulline + L-aspartate + ATP = 2-(N(omega)-L-arginino)succinate + AMP + diphosphate + H(+) [RHEA:10932]
Step 3 of 3: argininosuccinate lyase (EC 4.3.2.1). Genes: argH (FHG71_02640, A0A5C4NKE8)
  2-(N(omega)-L-arginino)succinate = fumarate + L-arginine [RHEA:24020]
